# Nucleotide metabolism > purines > GMP biosynthesis > GMP synthetase (GMPS)

Organism: Digitaria exilis
Source: MapMan bin assignment (PLAZA 5.0)

Genes assigned to this bin (3):
- Dexi6B01G0009080
- Dexi6A01G0010950
- DexiUA01G0026040

Identifier: 6.1.2.3
Parent bin: Nucleotide metabolism > purines > GMP biosynthesis
